Ubiquinone biosynthesis in Thalassovita litoralis

Class: Cofactor biosynthesis. Proteins placed by automatic annotation (unreviewed entries).

Member: 4-hydroxybenzoate polyprenyltransferase (EC 2.5.1.39). Genes: ubiA (SAMN06265173_107112, A0A521CS58)
  all-trans-octaprenyl diphosphate + 4-hydroxybenzoate = 4-hydroxy-3-(all-trans-octaprenyl)benzoate + diphosphate [RHEA:27782]
Member: 2-methoxy-6-polyprenyl-1,4-benzoquinol methylase (EC 2.1.1.201); demethylmenaquinone methyltransferase (EC 2.1.1.163). Genes: ubiE (SAMN06265173_1515, A0A521FSP9)
  a 2-methoxy-6-(all-trans-polyprenyl)benzene-1,4-diol + S-adenosyl-L-methionine = a 5-methoxy-2-methyl-3-(all-trans-polyprenyl)benzene-1,4-diol + S-adenosyl-L-homocysteine + H(+) [RHEA:28286]
  a 2-demethylmenaquinol + S-adenosyl-L-methionine = a menaquinol + S-adenosyl-L-homocysteine + H(+) [RHEA:42640]
Member: 3-demethylubiquinol 3-O-methyltransferase (EC 2.1.1.64); 2-polyprenyl-6-hydroxyphenol methylase (EC 2.1.1.222). Genes: ubiG (SAMN06265173_101396, A0A521AVR5)
  a 3-demethylubiquinol + S-adenosyl-L-methionine = a ubiquinol + S-adenosyl-L-homocysteine + H(+) [RHEA:44380]
  a 3-(all-trans-polyprenyl)benzene-1,2-diol + S-adenosyl-L-methionine = a 2-methoxy-6-(all-trans-polyprenyl)phenol + S-adenosyl-L-homocysteine + H(+) [RHEA:31411]
Other members. Genes: SAMN06265173_101176 (A0A521AIG4), SAMN06265173_10313 (A0A521BF54), ubiU (SAMN06265173_105143, A0A521C621), ubiV (SAMN06265173_105144, A0A521C632), SAMN06265173_1514 (A0A521FSL2)
